Organism: Drosophila ananassae. Proteins placed by automatic annotation (unreviewed entries).

Other members. Genes: Dana\GF10892 (GF10892, B3M9H5)

Pathway: dopamine biosynthesis (catecholamine biosynthesis) in Drosophila ananassae.
